Lipopolysaccharide biosynthesis - Rhizobium favelukesii
KEGG pathway rhl00540
Organism: Rhizobium favelukesii (Prokaryotes > Bacteria > Alphaproteobacteria > Rhizobium)
The steps and any description are KEGG's general ones. This genome's genes are matched to them by orthology.
Class: Metabolism > Glycan biosynthesis and metabolism

KDO2-lipid A biosynthesis, Raetz pathway, LpxL-LpxM type (module M00060, partly present)
Step 1: UDP-N-acetyl-alpha-D-glucosamine => UDP-3-O-(3-hydroxytetradecanoyl)-N-acetylglucosamine. (3R)-3-Hydroxytetradecanoyl-[acyl-carrier protein] + UDP-N-acetyl-alpha-D-glucosamine <=> Acyl-carrier protein + UDP-3-O-(3-hydroxytetradecanoyl)-N-acetylglucosamine (R04567, EC 2.3.1.129). Catalysed by UDP-N-acetylglucosamine acyltransferase: lpxA (LPU83_2571).
Step 2: UDP-3-O-(3-hydroxytetradecanoyl)-N-acetylglucosamine => UDP-3-O-(3-hydroxytetradecanoyl)-D-glucosamine. UDP-3-O-(3-hydroxytetradecanoyl)-N-acetylglucosamine + H2O <=> UDP-3-O-(3-hydroxytetradecanoyl)-D-glucosamine + Acetate (R04587, EC 3.5.1.108). Catalysed by UDP-3-O-[3-hydroxymyristoyl] N-acetylglucosamine deacetylase: lpxC (LPU83_2724).
Step 3: UDP-3-O-(3-hydroxytetradecanoyl)-D-glucosamine => UDP-2,3-bis(3-hydroxytetradecanoyl)glucosamine. UDP-3-O-(3-hydroxytetradecanoyl)-D-glucosamine + (3R)-3-Hydroxytetradecanoyl-[acyl-carrier protein] <=> UDP-2,3-bis(3-hydroxytetradecanoyl)glucosamine + Acyl-carrier protein (R04550, EC 2.3.1.191). Catalysed by UDP-3-O-[3-hydroxymyristoyl] glucosamine N-acyltransferase: lpxD (LPU83_2573).
Step 4: UDP-2,3-bis(3-hydroxytetradecanoyl)glucosamine => Lipid X. UDP-2,3-bis(3-hydroxytetradecanoyl)glucosamine + H2O <=> UMP + Lipid X (R04549, EC 3.6.1.54). Catalysed by UDP-2,3-diacylglucosamine hydrolase: LPU83_2570.
Step 5: UDP-2,3-bis(3-hydroxytetradecanoyl)glucosamine + Lipid X => Lipid A disaccharide. UDP-2,3-bis(3-hydroxytetradecanoyl)glucosamine + Lipid X <=> UDP + Lipid A disaccharide (R04606, EC 2.4.1.182). Catalysed by lipid-A-disaccharide synthase: lpxB (LPU83_2569).
Step 6: Lipid A disaccharide => 2,3,2'3'-Tetrakis(3-hydroxytetradecanoyl)-D-glucosaminyl-1,6-beta-D-glucosamine 1,4'-bisphosphate. ATP + Lipid A disaccharide <=> ADP + 2,3,2'3'-Tetrakis(3-hydroxytetradecanoyl)-D-glucosaminyl-1,6-beta-D-glucosamine 1,4'-bisphosphate (R04657, EC 2.7.1.130). Catalysed by tetraacyldisaccharide 4'-kinase: lpxK (LPU83_0956).
Step 7: 2,3,2'3'-Tetrakis(3-hydroxytetradecanoyl)-D-glucosaminyl-1,6-beta-D-glucosamine 1,4'-bisphosphate => 3-Deoxy-D-manno-octulosonyl-lipid IV(A). 2,3,2'3'-Tetrakis(3-hydroxytetradecanoyl)-D-glucosaminyl-1,6-beta-D-glucosamine 1,4'-bisphosphate + CMP-3-deoxy-D-manno-octulosonate <=> 3-Deoxy-D-manno-octulosonyl-lipid IV(A) + CMP (R04658, EC 2.4.99.12). Catalysed by 3-deoxy-D-manno-octulosonic-acid transferase: kdtA (LPU83_0954).
Step 8: 3-Deoxy-D-manno-octulosonyl-lipid IV(A) => KDO2-lipid IVA. 3-Deoxy-D-manno-octulosonyl-lipid IV(A) + CMP-3-deoxy-D-manno-octulosonate <=> KDO2-lipid IVA + CMP (R05074, EC 2.4.99.13). Catalysed by 3-deoxy-D-manno-octulosonic-acid transferase: kdtA.
Step 9: KDO2-lipid IVA => Lauroyl-KDO2-lipid IV(A). Dodecanoyl-[acyl-carrier protein] + KDO2-lipid IVA <=> Lauroyl-KDO2-lipid IV(A) + Acyl-carrier protein (R05146, EC 2.3.1.241). Catalysed by Kdo2-lipid IVA lauroyltransferase/acyltransferase: LPU83_2134.
Step 10: Lauroyl-KDO2-lipid IV(A) => KDO2-lipid A. Reaction R05075. No gene is listed for this step.

Further reactions
  1-Dephospho-KDO2-lipid A => 1-PEtN-KDO2-lipid A. Phosphatidylethanolamine + 1-Dephospho-KDO2-lipid A <=> Diacylglycerol + 1-PEtN-KDO2-lipid A (R12202, EC 2.7.8.43). Catalysed by lipid A ethanolaminephosphotransferase: LPU83_2061, LPU83_3077, LPU83_3872.
  Lipid IVB => Deacyl-lipid IVB. Lipid IVB + H2O <=> Deacyl-lipid IVB + (R)-3-Hydroxymyristic acid (R12198, EC 3.1.1.-). Catalysed by lipid A 3-O-deacylase: LPU83_2302.
  2,3,2'3'-Tetrakis(3-hydroxytetradecanoyl)-D-glucosaminyl-1,6-beta-D-glucosamine 1,4'-bisphosphate => Deacyl-lipid IVA. 2,3,2'3'-Tetrakis(3-hydroxytetradecanoyl)-D-glucosaminyl-1,6-beta-D-glucosamine 1,4'-bisphosphate + H2O <=> Deacyl-lipid IVA + (R)-3-Hydroxymyristic acid (R12199, EC 3.1.1.-). Catalysed by lipid A 3-O-deacylase: LPU83_2302.
  KDO2-lipid A => KDO2-lipid A 1-(2-aminoethyl diphosphate). Phosphatidylethanolamine + KDO2-lipid A <=> Diacylglycerol + KDO2-lipid A 1-(2-aminoethyl diphosphate) (R11555, EC 2.7.8.43). Catalysed by lipid A ethanolaminephosphotransferase: LPU83_2061, LPU83_3077, LPU83_3872.
  KDO2-lipid A 1-(2-aminoethyl diphosphate) => KDO2-lipid A 1,4'-bis(2-aminoethyl diphosphate). Phosphatidylethanolamine + KDO2-lipid A 1-(2-aminoethyl diphosphate) <=> Diacylglycerol + KDO2-lipid A 1,4'-bis(2-aminoethyl diphosphate) (R11557, EC 2.7.8.43). Catalysed by lipid A ethanolaminephosphotransferase: LPU83_2061, LPU83_3077, LPU83_3872.
  Octadecanoyl-[acyl-carrier protein] + H. pylori KDO2-lipid IVA <=> Stearoyl-KDO2-lipid IVA + Acyl-carrier protein (R12193, EC 2.3.1.-). Catalysed by Kdo2-lipid IVA lauroyltransferase/acyltransferase: LPU83_2134.
  3-Deoxy-D-manno-octulosonyl-lipid IV(A) + CMP-3-deoxy-D-manno-octulosonate <=> Di[3-deoxy-D-manno-octulosonyl]-lipid IV(A) + CMP (R06285, EC 2.4.99.13). Catalysed by 3-deoxy-D-manno-octulosonic-acid transferase: kdtA.

Other genes on the map
  LPU83_pLPU83d1459: lipid A core-O-antigen ligase-like enyme [K02847; EC 2.4.99.26]
